23S rRNA modification in Halothermothrix orenii H 168

Genome GCF_000020485.1 (Clostridia); 6 of 12 orthologous groups present.

- RlmH, 23S rRNA pseudoU1915 N3-methylase RlmH (COG1576; EC 2.1.1.177): HORE_RS10465 (WP_015923738.1, 159 aa)
- RlmL, 23S rRNA G2445 N2-methylase RlmL (COG0116; EC 2.1.1.173): HORE_RS04510 (WP_012635803.1, 379 aa)
- RlmN, 23S rRNA A2503 and tRNA A37 adenine C2-methylase RlmN (COG0820; EC 2.1.1.192): HORE_RS05225 (WP_012635935.1, 349 aa)
- RlhA, 23S rRNA C2501 and tRNA U34 5'-hydroxylation protein RlhA/YrrN/YrrO (COG0826): HORE_RS03110 (WP_012635529.1, 406 aa), HORE_RS07695 (WP_012636411.1, 667 aa)
- RluA, 23S rRNA- or tRNA-specific pseudouridine synthase RluA (COG0564; EC 5.4.99.28;EC 5.4.99.29): HORE_RS04355 (WP_012635774.1, 310 aa), HORE_RS04910 (WP_012635876.1, 308 aa)
- MrnC, 23S rRNA maturation mini-RNase III (COG1939; EC 3.1.26.-): HORE_RS00590 (WP_012635057.1, 128 aa)
Not found in this genome: RlmE (COG0293), RlmF (COG3129), RlmJ (COG2961), RlmK (COG1092), RlmM (COG2933), YhaM (COG3481)
